Clusters of the STRING functional association network
Organism: Vibrio natriegens
Each line gives the genes, then the name.

ANQ22556.1, ANQ22557.1, ANQ22558.1, ANQ22559.1, ANQ22638.1, ANQ22639.1 -> Mixed, incl. Pilus retraction protein PilT/PilU, and T2SS_GspF/T4SS_PilC conserved site
ANQ20778.1, ANQ20779.1, ANQ20780.1, ANQ20781.1, ANQ20782.1 -> Prokaryotic N-terminal methylation site, and Pilus assembly
ANQ20314.1, ANQ23090.1, ANQ21112.1, ANQ23008.1, ANQ23023.1 -> Horizontal gene transfer, and Subunit ChlI of Mg-chelatase
tldD, ANQ22709.1, ANQ22710.1, ANQ22711.1, ANQ22712.1, ANQ22713.1, ANQ22716.1, ANQ22717.1, ANQ22718.1, ANQ22719.1, ANQ22720.1, ANQ22721.1, ANQ22722.1, ANQ22723.1, ANQ22724.1, ANQ22725.1, ANQ22726.1, ANQ22727.1, ANQ22728.1, ANQ22729.1, ANQ22730.1, ANQ22731.1 -> Mixed, incl. Protein transport across the cell outer membrane, and Pilus assembly
ANQ22716.1, ANQ22718.1, ANQ22719.1, ANQ22722.1, ANQ22723.1, ANQ22724.1, ANQ22725.1, ANQ22726.1, ANQ22727.1, ANQ22728.1, ANQ22730.1, ANQ22731.1 -> Mixed, incl. Pilus assembly, and Protein transport across the cell outer membrane
ANQ22716.1, ANQ22718.1, ANQ22719.1, ANQ22722.1, ANQ22726.1, ANQ22730.1, ANQ22731.1 -> Mixed, incl. Prokaryotic N-terminal methylation motif, and Pilus assembly protein, PilO
ANQ22723.1, ANQ22724.1, ANQ22725.1, ANQ22727.1, ANQ22728.1 -> Mixed, incl. Secretin/TonB, short N-terminal domain, and Type II secretion system protein GspE, N-terminal
tldD, ANQ22709.1, ANQ22710.1, ANQ22711.1, ANQ22712.1, ANQ22713.1 -> Mixed, incl. TldD, and Ribonuclease E/G
ychF, pth, prfA, prmC, ANQ20856.1, ANQ20857.1 -> Mixed, incl. Methyltransferase HemK-like, and Peptide chain release factor
ANQ21358.1, ANQ21359.1, ANQ22422.1, ANQ22424.1, ANQ23214.1, ANQ24278.1 -> Mixed, incl. Cysteine desulfurase activity, and Endonuclease/exonuclease/phosphatase
ANQ20175.1, ANQ23078.1, ANQ20953.1, ANQ20954.1, ANQ20958.1, ANQ20959.1, ANQ20960.1, ANQ21004.1, ANQ21579.1, ANQ21586.1, ANQ23221.1 -> Mixed, incl. Trypsin-like serine protease, and AAA domain
ANQ23078.1, ANQ21004.1, ANQ21579.1, ANQ21586.1, ANQ23221.1 -> Trypsin-like serine protease, and AAA domain
ANQ20953.1, ANQ20954.1, ANQ20958.1, ANQ20959.1, ANQ20960.1 -> Mixed, incl. Trypsin-like serine protease, and Alpha/beta hydrolase fold
ANQ20451.1, ANQ20452.1, ANQ23085.1, ANQ23393.1, ANQ23394.1, ANQ23395.1, ANQ23396.1, ANQ23462.1, ANQ23556.1, ANQ23565.1, BA893_20995, ANQ24333.1 -> Mostly uncharacterized, incl. Porin, LamB-type, and Peptidyl-prolyl cis-trans isomerase, FKBP-type, N-terminal domain superfamily
ANQ20451.1, ANQ20452.1, ANQ23462.1, ANQ23556.1, ANQ23565.1, ANQ24333.1 -> Mixed, incl. Porin, LamB-type, and Peptidyl-prolyl cis-trans isomerase, FKBP-type, N-terminal domain superfamily
ANQ23085.1, ANQ23393.1, ANQ23394.1, ANQ23395.1, ANQ23396.1, BA893_20995 -> Mixed, incl. Regulation of signaling, and Transcription regulator HTH, GntR
ANQ20185.1, ANQ20489.1, ANQ20490.1, ANQ20614.1, ANQ20896.1, ANQ21097.1, ANQ21098.1, ANQ21099.1, ANQ21100.1, alaE, ANQ21317.1, ANQ21568.1, ANQ21758.1, ANQ21788.1, ANQ21937.1, ANQ22294.1, ANQ22369.1, ANQ22370.1, ANQ22421.1, ANQ22432.1, ANQ22682.1, ANQ22868.1, ANQ23000.1, malT, tnaA, ANQ23279.1, ANQ23280.1, ANQ24861.1, gltS, ANQ23738.1, clcA, ANQ23762.1, DcuC, ANQ24131.1, ANQ24171.1, ANQ24251.1, ANQ24252.1, ANQ24303.1, ANQ24500.1, ANQ24545.1, ANQ24602.1, ANQ24927.1, ANQ24756.1 -> Mixed, incl. Amino acid/polyamine transporter 2, and Dicarboxylic acid transport
ANQ20489.1, ANQ20490.1, ANQ20896.1, alaE, ANQ21317.1, ANQ21568.1, ANQ21758.1, ANQ21788.1, ANQ21937.1, ANQ22868.1, malT, ANQ24861.1, ANQ23762.1, DcuC, ANQ24171.1, ANQ24251.1, ANQ24252.1, ANQ24303.1, ANQ24500.1, ANQ24545.1, ANQ24927.1, ANQ24756.1 -> Mixed, incl. Amino acid/polyamine transporter 2, and C4-dicarboxylate transmembrane transporter activity
ANQ20489.1, ANQ20490.1, ANQ20896.1, ANQ21317.1, ANQ21788.1, ANQ23762.1, DcuC, ANQ24251.1, ANQ24252.1, ANQ24500.1, ANQ24756.1 -> Mixed, incl. Succinate transport, and Oligosaccharide transport
ANQ21788.1, DcuC, ANQ24252.1, ANQ24500.1, ANQ24756.1 -> Mixed, incl. ASCH domain, and C4-dicarboxylate anaerobic carrier-like
ANQ21568.1, ANQ21937.1, ANQ22868.1, ANQ24171.1, ANQ24303.1, ANQ24545.1, ANQ24927.1 -> Amino acid/polyamine transporter 2, and Anaerobic c4-dicarboxylate membrane transporter
ANQ20185.1, ANQ20614.1, ANQ21097.1, ANQ21098.1, ANQ21099.1, ANQ21100.1, ANQ22294.1, ANQ22369.1, ANQ22370.1, ANQ22421.1, ANQ22432.1, ANQ22682.1, ANQ23000.1, tnaA, ANQ23279.1, ANQ23280.1, gltS, ANQ23738.1, clcA, ANQ24131.1, ANQ24602.1 -> Mostly uncharacterized, incl. RidA, conserved site, and Voltage-dependent anion channel
ANQ20185.1, ANQ20614.1, ANQ21097.1, ANQ21098.1, ANQ21099.1, ANQ21100.1, ANQ22294.1, ANQ22369.1, ANQ22370.1, ANQ23000.1, ANQ24131.1, ANQ24602.1 -> Mostly uncharacterized, incl. HIT-like domain, and Heme utilization protein HutZ
ANQ20185.1, ANQ22369.1, ANQ22370.1, ANQ23000.1, ANQ24131.1, ANQ24602.1 -> Mixed, incl. Heme utilization protein HutZ, and Haemin-degrading HemS.ChuX domain
engB, obgE, RluD, rlpA, rlmH, rsfS, ANQ21089.1, ANQ22077.1, ANQ22702.1, ANQ22704.1, rlmB, rsmG, mnmG, mnmE, ANQ23238.1 -> Mixed, incl. Pseudouridine synthase, RluC/RluD, and GTP binding domain
engB, obgE, RluD, ANQ21089.1, ANQ22077.1, ANQ22702.1, rlmB, rsmG, mnmG, mnmE -> Mixed, incl. 50S ribosomal protein L30e-like, and Pseudouridine synthase, RluC/RluD
ANQ22421.1, ANQ22682.1, tnaA, ANQ23279.1, ANQ23280.1 -> RidA, conserved site, and Cell pole
bpt, aat, ANQ21149.1, ANQ21684.1, ANQ22792.1, ANQ22793.1, ANQ22794.1, ANQ22795.1, ANQ22796.1, slyX -> Mixed, incl. DsrEFH-like, and Leucyltransferase activity
ANQ21684.1, ANQ22792.1, ANQ22793.1, ANQ22794.1, ANQ22795.1 -> DsrEFH-like, and tRNA wobble position uridine thiolation
engB, rlmB, rsmG, mnmG, mnmE -> rRNA (guanine) methyltransferase activity, and MnmG, N-terminal domain
ANQ23070.1, ANQ20472.1, ANQ20473.1, ANQ21343.1, ANQ21346.1, ANQ21347.1, ANQ21348.1, ANQ21663.1, ANQ21667.1, ANQ21668.1, ANQ21669.1, ANQ21915.1, ANQ21916.1, ANQ22035.1, ANQ22036.1, ANQ22037.1, ANQ22314.1, ANQ22358.1, ANQ22513.1, rsmC, ANQ22977.1, srkA, ANQ24062.1, ANQ24164.1, ANQ24219.1, ANQ24220.1 -> Mostly uncharacterized, incl. Paraquat-inducible protein A, and TAM protein secretion complex
ANQ23070.1, ANQ20472.1, ANQ20473.1, ANQ21343.1, ANQ21346.1, ANQ21347.1, ANQ21348.1, ANQ21663.1, ANQ21667.1, ANQ21668.1, ANQ21669.1, ANQ22035.1, ANQ22036.1, ANQ22037.1, ANQ22977.1, ANQ24062.1 -> Mixed, incl. Paraquat-inducible protein A, and TAM protein secretion complex
ANQ21667.1, ANQ21668.1, ANQ21669.1, ANQ22035.1, ANQ22036.1, ANQ22037.1 -> Paraquat-inducible protein A, and Mce/MlaD
ANQ21343.1, ANQ21346.1, ANQ21347.1, ANQ21348.1, ANQ22977.1, ANQ24062.1 -> Mixed, incl. L-amino acid efflux transmembrane transporter activity, and HDOD domain
ANQ21915.1, ANQ21916.1, ANQ22314.1, ANQ22513.1, rsmC, ANQ24164.1 -> Mixed, incl. Glutamine amidotransferase domain, and rRNA (guanine-N(2)-)-methyltransferase RsmC/RlmG
rsmJ, ANQ20191.1, ANQ20343.1, ANQ20926.1, ANQ21121.1, ANQ23103.1, htpX, ANQ21250.1, ANQ21251.1, ANQ21252.1, ANQ23107.1, ANQ21253.1, ANQ21254.1, ANQ21255.1, ANQ23108.1, ANQ21306.1, ANQ21307.1, ANQ21308.1, ANQ21318.1, astE, ANQ21965.1, ANQ21966.1, ANQ21967.1, ANQ21971.1, ANQ22416.1, ANQ23164.1, ANQ22417.1, ANQ22418.1, ANQ22810.1, astD, ANQ22812.1, ANQ23390.1, ANQ23391.1, ANQ23498.1, ANQ23499.1, ANQ23525.1, ANQ23526.1, ANQ23654.1, ANQ24792.1, ANQ24793.1, ANQ24794.1, ANQ24795.1, ANQ24797.1, ANQ24798.1 -> Mostly uncharacterized, incl. Arginine metabolism, and rRNA processing
ANQ20343.1, ANQ20926.1, ANQ23103.1, htpX, ANQ21250.1, ANQ21251.1, ANQ21252.1, ANQ23107.1, ANQ21253.1, ANQ21254.1, ANQ21255.1, ANQ23108.1, ANQ21318.1, ANQ21965.1, ANQ21966.1, ANQ21967.1, ANQ22416.1, ANQ23164.1, ANQ22417.1, ANQ22418.1, ANQ23390.1, ANQ23391.1, ANQ23498.1, ANQ23499.1, ANQ23654.1, ANQ24792.1, ANQ24793.1, ANQ24794.1, ANQ24795.1, ANQ24797.1, ANQ24798.1 -> Mostly uncharacterized, incl. Pyrimidine dimer repair, and Ribonucleoside-diphosphate reductase complex
ANQ20343.1, htpX, ANQ21250.1, ANQ21251.1, ANQ21252.1, ANQ23107.1, ANQ21253.1, ANQ21254.1, ANQ21255.1, ANQ23108.1, ANQ22416.1, ANQ23164.1, ANQ22417.1, ANQ22418.1, ANQ23390.1, ANQ23391.1, ANQ23498.1, ANQ23499.1, ANQ24792.1, ANQ24793.1, ANQ24794.1, ANQ24795.1, ANQ24797.1, ANQ24798.1 -> Mostly uncharacterized, incl. Pyrimidine dimer repair, and Short-chain dehydrogenase/reductase SDR
ANQ20343.1, htpX, ANQ21250.1, ANQ21251.1, ANQ21252.1, ANQ23107.1, ANQ21253.1, ANQ21254.1, ANQ21255.1, ANQ23108.1, ANQ22416.1, ANQ23164.1, ANQ22417.1, ANQ22418.1, ANQ23390.1, ANQ23391.1, ANQ23498.1, ANQ23499.1 -> Mostly uncharacterized, incl. Short-chain dehydrogenase/reductase SDR, and SnoaL-like domain
htpX, ANQ21250.1, ANQ21251.1, ANQ21252.1, ANQ23107.1, ANQ21253.1, ANQ21254.1, ANQ21255.1, ANQ23108.1, ANQ23390.1, ANQ23391.1, ANQ23498.1, ANQ23499.1 -> Mostly uncharacterized, incl. SnoaL-like domain, and Pyrimidine dimer repair
